# Amino sugar and nucleotide sugar metabolism - Dialister hominis
KEGG pathway dho00520
Organism: Dialister hominis (Prokaryotes > Bacteria > other Bacillota > Dialister)
The steps and any description are KEGG's general ones. This genome's genes are matched to them by orthology.
Class: Metabolism > Glycan biosynthesis and metabolism

[UDP-MurNAc biosynthesis, Fru-6P => UDP-MurNAc (module M00995, complete in this genome)]
(1) D-Fructose 6-phosphate => D-Glucosamine 6-phosphate. L-Glutamine + D-Fructose 6-phosphate <=> L-Glutamate + D-Glucosamine 6-phosphate (R00768, EC 2.6.1.16). Catalysed by glutamine---fructose-6-phosphate transaminase (isomerizing): glmS (Dia5BBH33_06630).
(2) D-Glucosamine 6-phosphate <=> alpha-D-Glucosamine 1-phosphate. alpha-D-Glucosamine 1-phosphate <=> D-Glucosamine 6-phosphate (R02060, EC 5.4.2.10). Catalysed by phosphoglucosamine mutase: glmM (Dia5BBH33_06000).
(3) alpha-D-Glucosamine 1-phosphate => N-Acetyl-alpha-D-glucosamine 1-phosphate. Acetyl-CoA + alpha-D-Glucosamine 1-phosphate <=> CoA + N-Acetyl-alpha-D-glucosamine 1-phosphate (R05332, EC 2.3.1.157). Catalysed by bifunctional UDP-N-acetylglucosamine pyrophosphorylase / glucosamine-1-phosphate N-acetyltransferase: glmU (Dia5BBH33_11750).
(4) N-Acetyl-alpha-D-glucosamine 1-phosphate => UDP-N-acetyl-alpha-D-glucosamine. UTP + N-Acetyl-alpha-D-glucosamine 1-phosphate <=> Diphosphate + UDP-N-acetyl-alpha-D-glucosamine (R00416, EC 2.7.7.23). Catalysed by bifunctional UDP-N-acetylglucosamine pyrophosphorylase / glucosamine-1-phosphate N-acetyltransferase: glmU.
(5) UDP-N-acetyl-alpha-D-glucosamine => UDP-N-acetyl-3-(1-carboxyvinyl)-D-glucosamine. Phosphoenolpyruvate + UDP-N-acetyl-alpha-D-glucosamine <=> UDP-N-acetyl-3-(1-carboxyvinyl)-D-glucosamine + Orthophosphate (R00660, EC 2.5.1.7). Catalysed by UDP-N-acetylglucosamine 1-carboxyvinyltransferase: murA (Dia5BBH33_10400).
(6) UDP-N-acetyl-3-(1-carboxyvinyl)-D-glucosamine => UDP-N-acetylmuramate. UDP-N-acetylmuramate + NAD+ <=> UDP-N-acetyl-3-(1-carboxyvinyl)-D-glucosamine + NADH + H+ (R03191, EC 1.3.1.98). Catalysed by UDP-N-acetylmuramate dehydrogenase: murB_1 (Dia5BBH33_02760), murB_2 (Dia5BBH33_06490). Alternatively: UDP-N-acetylmuramate + NADP+ <=> UDP-N-acetyl-3-(1-carboxyvinyl)-D-glucosamine + NADPH + H+ (R03192, EC 1.3.1.98). Catalysed by UDP-N-acetylmuramate dehydrogenase: murB_1, murB_2.

[UDP-GlcA/GalA biosynthesis, UDP-Glc => UDP-GlcA => UDP-GalA (module M00999, complete in this genome)]
(1) UDP-glucose => UDP-glucuronate. UDP-glucose + H2O + 2 NAD+ <=> UDP-glucuronate + 2 NADH + 2 H+ (R00286, EC 1.1.1.22). Catalysed by UDPglucose 6-dehydrogenase: ugd_1 (Dia5BBH33_17300), ugd_2 (Dia5BBH33_18240).
(2) UDP-glucuronate <=> UDP-D-galacturonate (R01385, EC 5.1.3.6). Catalysed by UDP-glucuronate 4-epimerase: Dia5BBH33_11440.

[UDP-Galf biosynthesis, UDP-Glc => UDP-Galf (module M01004, complete in this genome)]
(1) UDP-glucose <=> UDP-alpha-D-galactose (R00291, EC 5.1.3.2). Catalysed by UDP-glucose 4-epimerase: Dia5BBH33_04980, Dia5BBH33_15660.
(2) UDP-alpha-D-galactose <=> UDP-alpha-D-galactofuranose (R00505, EC 5.4.99.9). Catalysed by UDP-galactopyranose mutase: glf (Dia5BBH33_15650).

[Further reactions]
  D-Glucose 1-phosphate <=> UDP-glucose. UTP + D-Glucose 1-phosphate <=> Diphosphate + UDP-glucose (R00289, EC 2.7.7.9). Catalysed by UTP--glucose-1-phosphate uridylyltransferase: gtaB_1 (Dia5BBH33_01610), gtaB_2 (Dia5BBH33_07470), gtaB1 (Dia5BBH33_15490), gtaB_3 (Dia5BBH33_15570), gtaB_4 (Dia5BBH33_15670).
  D-Mannose 6-phosphate <=> D-Mannose 1-phosphate (R01818, EC 5.4.2.8). Catalysed by phosphomannomutase: manB (Dia5BBH33_11340).
  UDP-N-acetyl-alpha-D-glucosamine <=> UDP-N-acetyl-D-mannosamine (R00420, EC 5.1.3.14). Catalysed by UDP-N-acetylglucosamine 2-epimerase (non-hydrolysing): Dia5BBH33_16240.
  alpha-D-Glucose 6-phosphate <=> beta-D-Fructose 6-phosphate (R02740, EC 5.3.1.9). Catalysed by glucose-6-phosphate isomerase: pgi (Dia5BBH33_06350).
  alpha-D-Glucose 6-phosphate <=> D-Fructose 6-phosphate (R13199, EC 5.3.1.9). Catalysed by glucose-6-phosphate isomerase: pgi.
  UDP-L-arabinose <=> UDP-L-arabinofuranose (R09009, EC 5.4.99.9). Catalysed by UDP-galactopyranose mutase: glf.
  D-Fructose => D-Fructose 6-phosphate. ATP + D-Fructose <=> ADP + D-Fructose 6-phosphate (R00760, EC 2.7.1.4). Catalysed by fructokinase: Dia5BBH33_17040, Dia5BBH33_17050.

[Modules complete in this genome]
  UDP-GlcNAc biosynthesis, prokaryotes, Fru-6P => UDP-GlcNAc (M00909)
  UDP-MurNAc biosynthesis, Fru-6P => UDP-MurNAc (M00995)
  UDP-GlcA/GalA biosynthesis, UDP-Glc => UDP-GlcA => UDP-GalA (M00999)
  UDP-Galf biosynthesis, UDP-Glc => UDP-Galf (M01004)
